Glyoxylate and dicarboxylate metabolism in Jeotgalicoccus halophilus CGMCC 1 8911
Subsystem of EMBL GEMs Jeotgalicoccus halophilus CGMCC 1 8911, a genome-scale metabolic model of Jeotgalicoccus halophilus CGMCC 1 8911. It holds 3 reactions and 3 genes.
The model file names no subsystems; reactions are grouped by the subsystem or pathway that their identifiers have in BiGG, VMH, KEGG or MetaCyc, so a group may be only a fragment of its pathway.

1. Glyoxylate oxidase
   Glyoxylate + H2O + NAD+ → 2 H+ + NADH + Oxalate  (cytosol)
   Genes: WP_026858996.1 or WP_092595936.1

2. Glycine oxidase, EC 1.4.3.19, 1.4.3.3
   Glycine + H2O + O2 → Glyoxylate + Hydrogen peroxide + Ammonium  (cytosol)
   Genes: WP_092597707.1

3. Serine-glyoxilate aminotransferase, EC 2.6.1.45
   Glyoxylate + L-Serine ⇌ Glycine + Hydroxypyruvate  (cytosol)

Genes: WP_026858996.1, WP_092595936.1, WP_092597707.1